# Nutrient uptake > transition metal homeostasis > metallochaperone activities > metallothionein (MT)

Organism: Physcomitrium patens
Source: MapMan bin assignment (MapMan store resource 542)

Genes assigned to this bin (3):
- pp3c14_10090v3.1
- pp3c2_13670v3.1
- pp3c5_1480v3.1

Identifier: 25.4.3.2
Parent bin: Nutrient uptake > transition metal homeostasis > metallochaperone activities
